Lipid metabolism > lipid degradation > fatty acid degradation > glyoxylate cycle
Prasinoderma coloniale, MapMan bin assignment (PLAZA 5.0)

Identifier: 5.7.3.6
Parent bin: Lipid metabolism > lipid degradation > fatty acid degradation
Child terms with annotated genes: Lipid metabolism > lipid degradation > fatty acid degradation > glyoxylate cycle > citrate synthase (2)

Lipid metabolism > lipid degradation > fatty acid degradation > glyoxylate cycle > citrate synthase (2):
- PRCOL_00002388
- PRCOL_00005692
